Molybdopterin biosynthesis in Cinara cedri

Class: Cofactor biosynthesis. Proteins placed by automatic annotation (unreviewed entries).

Member: molybdopterin synthase (EC 2.8.1.12). Genes: Mocs2 (CINCED_3A012348, A0A5E4N1A0)
  2 [molybdopterin-synthase sulfur-carrier protein]-C-terminal-Gly-aminoethanethioate + cyclic pyranopterin phosphate + H2O = molybdopterin + 2 [molybdopterin-synthase sulfur-carrier protein]-C-terminal Gly-Gly + 2 H(+) [RHEA:26333]
Member: cyclic pyranopterin monophosphate synthase (EC 4.6.1.17). Genes: CINCED_3A015292 (A0A5E4MP25)
  (8S)-3',8-cyclo-7,8-dihydroguanosine 5'-triphosphate = cyclic pyranopterin phosphate + diphosphate [RHEA:49580]
Member: cyclic pyranopterin monophosphate synthase (EC 4.6.1.17); GTP 3',8-cyclase (EC 4.1.99.22). Genes: CINCED_3A015292 (A0A5E4MX08)
  (8S)-3',8-cyclo-7,8-dihydroguanosine 5'-triphosphate = cyclic pyranopterin phosphate + diphosphate [RHEA:49580]
  GTP + AH2 + S-adenosyl-L-methionine = (8S)-3',8-cyclo-7,8-dihydroguanosine 5'-triphosphate + 5'-deoxyadenosine + L-methionine + A + H(+) [RHEA:49576]
Other members. Genes: CINCED_3A010848 (A0A5E4LZX0), CINCED_3A018645 (A0A5E4MT85)
